Pectin degradation in Actinoplanes octamycinicus

Class: Glycan metabolism. Proteins placed by automatic annotation (unreviewed entries).

Sub-pathway: 2-dehydro-3-deoxy-D-gluconate from pectin
Step 1 of 5: pectinesterase (EC 3.1.1.11). Genes: BJY16_008486 (A0A7W7H7E9)
  [(1->4)-alpha-D-galacturonosyl methyl ester](n) + n H2O = [(1->4)-alpha-D-galacturonosyl](n) + n methanol + n H(+) [RHEA:22380]
